DNA replication in Streptomyces sparsogenes DSM 40356

Class: Genetic information processing. Proteins placed by automatic annotation (unreviewed entries).

Member: ribonucleoside-diphosphate reductase (EC 1.17.4.1). Genes: SPAR_07677 (A0A1R1SPA3), SPAR_07672 (A0A1R1SPD4)
  a 2'-deoxyribonucleoside 5'-diphosphate + [thioredoxin]-disulfide + H2O = a ribonucleoside 5'-diphosphate + [thioredoxin]-dithiol [RHEA:23252]
